L-histidine degradation into L-glutamate in Stagnimonas aquatica

Class: Amino-acid degradation. Proteins placed by automatic annotation (unreviewed entries).

Sub-pathway: N-formimidoyl-L-glutamate from L-histidine
Step 1 of 3: histidine ammonia-lyase (EC 4.3.1.3). Genes: hutH (ED208_16480, A0A3N0V0L4)
  L-histidine = trans-urocanate + NH4(+) [RHEA:21232]
